A KEGG organism pathway
Organism: Mus musculus (house mouse) (Eukaryotes > Animals > Mammals > Rodents)

## Interactions and regulation
* Key: -> activation, -| inhibition, => induced expression, =| repressed expression, --- binding, -+- dissociation, ..> indirect effect, -/- lost interaction, ... state change.
* H2-D1 -> Klra3
* H2-D1 -> Klra1; Klra7; Klra9; Klra4
* the complex of Klrd1 + Klrc1 -> Ptpn6; Ptpn11
* Ptpn11 -| Vav1/Vav2/Vav3; Lcp2; Lat/Lat2 (dephosphorylation)
* Lcp2 -> Grb2
* Grb2 -> Sos1/Sos2
* Sos1/Sos2 -> Hras/Kras/Nras
* Hras/Kras/Nras -> Braf/Raf1/Araf
* Braf/Raf1/Araf -> Map2k1/Map2k2 (phosphorylation)
* Map2k1/Map2k2 -> Mapk1/Mapk3 (phosphorylation)
* Mapk1/Mapk3 ..> Tnf; Csf2; Ifng
* Ifng -> Ifngr1/Ifngr2; Ifnar1 group (Ifnar1, Ifnar2, Ifngr1, Ifngr2)
* Ifngr1/Ifngr2 ..> Fas
* Ifnar1 group ..> Tnfsf10
* Tnfsf10 -> Tnfrsf10b
* Vav1/Vav2/Vav3 -> Rac3/Rac1/Rac2
* Rac3/Rac1/Rac2 -> Pak1
* Pak1 -> Map2k1/Map2k2 (phosphorylation)
* Lat/Lat2 -> Grb2
* Ptpn6 -| Vav1/Vav2/Vav3; Lcp2; Lat/Lat2 (dephosphorylation)
* H2-K1 -> Klra3
* H2-K1 -> Klra9
* H2-T23 -> the complex of Klrc1 + Klrd1; the complex of Klrc2 + Klrd1
* Icam1/Icam2 -> the complex of Itgal + Itgb2/Itgb2l
* Icam1/Icam2 -> the complex of Itgb2/Itgb2l + Itgal
* the complex of Itgb2/Itgb2l + Itgal -> Ptk2b; Vav1/Vav2/Vav3
* Ptk2b -> Rac3/Rac1/Rac2
* Lck -> Tyrobp (phosphorylation)
* Tyrobp -> Zap70; Syk
* Tyrobp --- Klrd1
* Syk -> Pik3ca group (Pik3ca, Pik3cd, Pik3r1, Pik3r2, Pik3r3, Pik3cb); Shc1 group (Shc1, Shc3, Shc2, Shc4)
* Syk -> Lcp2; Lat/Lat2; Lat (phosphorylation)
* Shc1 group -> Grb2
* Pik3ca group -> Rac3/Rac1/Rac2
* Lat -> Grb2; Plcg1/Plcg2
* Zap70 -> Pik3ca group; Shc1 group
* Zap70 -> Lcp2; Lat/Lat2; Lat (phosphorylation)
* Sh3bp2 --- Vav1/Vav2/Vav3; Plcg1/Plcg2
* Plcg1/Plcg2 -> Vav1/Vav2/Vav3
* Fyn -> Tyrobp; Fcer1g; Cd247 (phosphorylation)
* Cd247 -> Zap70; Syk
* Cd247 --- Ncr1; Fcgr4
* Fcer1g -> Zap70; Syk
* Fcer1g --- Ncr1; Fcgr4
* H60a -> Klrk1
* Raet1a group (Raet1a, Raet1b, Raet1c, Raet1e, Raet1d) -> Klrk1
* Ulbp1 -> Klrk1
* Cd48 -> Cd244a
* Cd244a -> Sh2d1b1/Sh2d1b2; Sh2d1a; Lat
* Sh2d1a -> Fyn
* Fyn -> Cd244a (phosphorylation)
* Hcst -> Plcg1/Plcg2; Pik3ca group; Grb2
* Hcst --- Klrk1
* Ppp3ca group (Ppp3ca, Ppp3cb, Ppp3cc, Ppp3r1, Ppp3r2) -> Nfatc1/Nfatc2 (dephosphorylation)
* Nfatc1/Nfatc2 ..> Tnf; Csf2
* Ifna1 group (Ifna1, Ifna11, Ifna2, Ifna4, Ifna5, Ifna6, Ifna7, Ifna9, Ifnab, Ifnb1, Ifng, Ifna13, Ifna16, Ifna15, Ifna12, Ifna14) -> Ifnar1 group
* Fasl -> Fas
* Gzmb -> Casp3; Bid

## Genes
* Braf (109880): serine/threonine-protein kinase B-raf [K04365; EC 2.7.11.1]
* Raf1 (110157): RAF proto-oncogene serine/threonine-protein kinase isoform 1 [K04366; EC 2.7.11.1]
* Araf (11836): serine/threonine-protein kinase A-Raf isoform 1 [K08845; EC 2.7.11.1]
* Bid (12122): BH3-interacting domain death agonist [K04726]
* Casp3 (12367): caspase-3 [K02187; EC 3.4.22.56]
* Cd247 (12503): CD247 antigen isoform zeta precursor [K06453]
* Cd48 (12506): CD48 antigen isoform 1 precursor [K06479]
* Csf2 (12981): granulocyte-macrophage colony-stimulating factor precursor [K05427]
* Fas (14102): tumor necrosis factor receptor superfamily member 6 isoform 1 precursor [K04390]
* Fasl (14103): tumor necrosis factor ligand superfamily member 6 isoform 1 [K04389]
* Fcer1g (14127): high affinity immunoglobulin epsilon receptor subunit gamma precursor [K07983]
* Fyn (14360): tyrosine-protein kinase Fyn isoform a [K05703; EC 2.7.10.2]
* Grb2 (14784): growth factor receptor-bound protein 2 [K04364]
* Gzmb (14939): granzyme B(G,H) preproprotein [K01353; EC 3.4.21.79]
* H2-D1 (14964): H-2 class I histocompatibility antigen, D-B alpha chain precursor [K06751]
* H2-K1 (14972): H-2 class I histocompatibility antigen, K-W28 alpha chain isoform 1 precursor [K06751]
* H2-T23 (15040): H-2 class I histocompatibility antigen, D-37 alpha chain precursor [K06751]
* H60a (15101): histocompatibility 60a
* Ptpn6 (15170): tyrosine-protein phosphatase non-receptor type 6 isoform a [K05697; EC 3.1.3.48]
* Hras (15461): GTPase HRas isoform 1 [K02833]
* Icam1 (15894): intercellular adhesion molecule 1 precursor [K06490]
* Icam2 (15896): intercellular adhesion molecule 2 precursor [K06523]
* Ifna1 (15962): interferon alpha-1 precursor [K05414]
* Ifna11 (15964): interferon alpha-11 precursor [K05414]
* Ifna2 (15965): interferon alpha-2 precursor [K05414]
* Ifna4 (15967): interferon alpha-4 precursor [K05414]
* Ifna5 (15968): interferon alpha-5 precursor [K05414]
* Ifna6 (15969): interferon alpha-6 precursor [K05414]
* Ifna7 (15970): interferon alpha-7 precursor [K05414]
* Ifna9 (15972): interferon alpha-9 precursor [K05414]
* Ifnab (15974): interferon alpha family, gene B precursor [K05414]
* Ifnar1 (15975): interferon alpha/beta receptor 1 precursor [K05130]
* Ifnar2 (15976): interferon alpha/beta receptor 2 isoform a precursor [K05131]
* Ifnb1 (15977): interferon beta precursor [K05415]
* Ifng (15978): interferon gamma precursor [K04687]
* Ifngr1 (15979): interferon gamma receptor 1 precursor [K05132]
* Ifngr2 (15980): interferon gamma receptor 2 precursor [K05133]
* Itgal (16408): integrin alpha-L isoform 1 precursor [K05718]
* Itgb2 (16414): integrin beta-2 isoform 1 precursor [K06464]
* Itgb2l (16415): integrin beta-2-like protein precursor [K06464]
* Klra1 (16627): T-cell surface glycoprotein YE1/48 [K23459, K24207]
* Klra3 (16634): killer cell lectin-like receptor 3 [K23459, K24208]
* Klra4 (16635): killer cell lectin-like receptor 4 isoform 2 [K23459]
* Klra7 (16638): killer cell lectin-like receptor 7 isoform 1 [K23459, K24238]
* Klra8 (16639): killer cell lectin-like receptor 8 isoform 1 [K23459, K24239]
* Klra9 (16640): killer cell lectin-like receptor subfamily A, member 9 [K23459, K24240]
* Klrc1 (16641): NKG2-A/NKG2-B type II integral membrane protein isoform 1 [K06541]
* Klrc2 (16642): killer cell lectin-like receptor subfamily C, member 2 isoform 2
* Klrd1 (16643): natural killer cells antigen CD94 [K06516]
* Kras (16653): GTPase KRas isoform 2 [K07827]
* Lat (16797): linker for activation of T-cells family member 1 precursor [K07362]
* Lck (16818): proto-oncogene tyrosine-protein kinase LCK isoform b [K05856; EC 2.7.10.2]
* Lcp2 (16822): lymphocyte cytosolic protein 2 [K07361]
* Klrb1c (17059): killer cell lectin-like receptor subfamily B member 1C isoform 1 [K06543]
* Rac3 (170758): ras-related C3 botulinum toxin substrate 3 [K07861]
* Ncr1 (17086): natural cytotoxicity triggering receptor 1 isoform 2 [K06741]
* Nfatc1 (18018): nuclear factor of activated T-cells, cytoplasmic 1 isoform 3 [K04446]
* Nfatc2 (18019): nuclear factor of activated T-cells, cytoplasmic 2 isoform a [K17332]
* Cd244a (18106): natural killer cell receptor 2B4 isoform 1 precursor [K06582]
* Nras (18176): GTPase NRas [K07828]
* Pak1 (18479): serine/threonine-protein kinase PAK 1 isoform 2 [K04409; EC 2.7.11.1]
* Prf1 (18646): perforin-1 precursor [K07818]
* Pik3ca (18706): phosphatidylinositol 4,5-bisphosphate 3-kinase catalytic subunit alpha isoform [K00922; EC 2.7.1.153]
* Pik3cd (18707): phosphatidylinositol 4,5-bisphosphate 3-kinase catalytic subunit delta isoform isoform a [K00922; EC 2.7.1.153]
* Pik3r1 (18708): phosphatidylinositol 3-kinase regulatory subunit alpha isoform 2 [K02649]
* Pik3r2 (18709): phosphatidylinositol 3-kinase regulatory subunit beta isoform 1 [K02649]
* Pik3r3 (18710): phosphatidylinositol 3-kinase regulatory subunit gamma isoform 1 [K02649]
* Prkca (18750): protein kinase C alpha type [K02677; EC 2.7.11.13]
* Prkcb (18751): protein kinase C beta type isoform 2 [K02677, K19662; EC 2.7.11.13, 2.7.11.13]
* Prkcg (18752): protein kinase C gamma type isoform 1 [K19663; EC 2.7.11.13]
* Plcg1 (18803): 1-phosphatidylinositol 4,5-bisphosphate phosphodiesterase gamma-1 [K01116; EC 3.1.4.11]
* Ppp3ca (19055): protein phosphatase 3 catalytic subunit alpha isoform 1 [K04348; EC 3.1.3.16]
* Ppp3cb (19056): serine/threonine-protein phosphatase 2B catalytic subunit beta isoform isoform 1 [K04348; EC 3.1.3.16]
* Ppp3cc (19057): serine/threonine-protein phosphatase 2B catalytic subunit gamma isoform isoform 2 [K04348; EC 3.1.3.16]
* Ppp3r1 (19058): calcineurin subunit B type 1 [K06268]
* Ppp3r2 (19059): calcineurin subunit B type 2 [K06268]
* Ptk2b (19229): protein-tyrosine kinase 2-beta isoform 1 [K05871; EC 2.7.10.2]
* Ptpn11 (19247): tyrosine-protein phosphatase non-receptor type 11 isoform b [K07293; EC 3.1.3.48]
* Rac1 (19353): ras-related C3 botulinum toxin substrate 1 isoform 2 [K04392]
* Rac2 (19354): ras-related C3 botulinum toxin substrate 2 [K07860]
* Sh2d1a (20400): SH2 domain-containing protein 1A isoform 2 [K07990]
* Shc1 (20416): SHC-transforming protein 1 isoform a [K06279]
* Shc3 (20418): SHC-transforming protein 3 [K17448]
* Sos1 (20662): son of sevenless homolog 1 [K03099]
* Sos2 (20663): son of sevenless homolog 2 [K03099]
* Syk (20963): tyrosine-protein kinase SYK [K05855; EC 2.7.10.2]
* Shc2 (216148): SHC-transforming protein 2 [K17447]
* Tnf (21926): tumor necrosis factor isoform 1 [K03156]
* Tnfrsf10b (21933): tumor necrosis factor receptor superfamily member 10B precursor [K04722]
* Tnfsf10 (22035): tumor necrosis factor ligand superfamily member 10 [K04721]
* Tyrobp (22177): TYRO protein tyrosine kinase-binding protein precursor [K07992]
* Vav1 (22324): proto-oncogene vav isoform 1 [K05730]
* Vav2 (22325): guanine nucleotide exchange factor VAV2 [K05730]
* Zap70 (22637): tyrosine-protein kinase ZAP-70 isoform a [K07360; EC 2.7.10.2]
* Ifna13 (230396): interferon alpha-13 precursor [K05414]
* Ifna16 (230398): interferon alpha 16 precursor [K05414]
* Plcg2 (234779): 1-phosphatidylinositol 4,5-bisphosphate phosphodiesterase gamma-2 [K05859; EC 3.1.4.11]
* Hcst (23900): hematopoietic cell signal transducer precursor [K07988]
* Sh3bp2 (24055): SH3 domain-binding protein 2 isoform c [K07984]
* Ifna15 (242517): interferon alpha 15 precursor [K05414]
* Ifna12 (242519): interferon alpha-12 precursor [K05414]
* Fcgr4 (246256): low affinity immunoglobulin gamma Fc region receptor III-A precursor [K06463]
* Map2k1 (26395): dual specificity mitogen-activated protein kinase kinase 1 isoform 1 [K04368; EC 2.7.12.2]
* Map2k2 (26396): dual specificity mitogen-activated protein kinase kinase 2 isoform 1 [K04369; EC 2.7.12.2]
* Mapk1 (26413): mitogen-activated protein kinase 1 [K04371; EC 2.7.11.24]
* Mapk3 (26417): mitogen-activated protein kinase 3 [K04371; EC 2.7.11.24]
* Sh2d1b1 (26904): SH2 domain-containing protein 1B [K07989]
* Klrk1 (27007): NKG2-D type II integral membrane protein isoform a [K06728]
* Shc4 (271849): SHC-transforming protein 4 [K17449]
* Raet1e (379043): retinoic acid early-inducible protein 1-epsilon precursor [K07987]
* Ifna14 (404549): interferon alpha 14 precursor [K05414]
* Sh2d1b2 (545378): SH2 domain-containing protein 1B2 [K07989]
* Raet1d (56554): retinoic acid early-inducible protein 1-delta precursor [K07987]
* Lat2 (56743): linker for activation of T-cells family member 2 isoform a precursor [K26356]
* Vav3 (57257): guanine nucleotide exchange factor VAV3 isoform 1 [K05730]
* Pik3cb (74769): phosphatidylinositol 4,5-bisphosphate 3-kinase catalytic subunit beta isoform [K00922; EC 2.7.1.153]
* Ulbp1 (77777): NKG2D ligand 1 precursor [K07986]

## Compounds on the reference map, across all species
Calcium cation; Diacylglycerol; D-myo-Inositol 1,4,5-trisphosphate; Phosphatidylinositol-3,4,5-trisphosphate

Name of this pathway: Natural killer cell mediated cytotoxicity - Mus musculus (house mouse)
KEGG pathway mmu04650
Class: Organismal Systems > Immune system

Natural killer (NK) cells are lymphocytes of the innate immune system that are involved in early defenses against both allogeneic (nonself) cells and autologous cells undergoing various forms of stress, such as infection with viruses, bacteria, or parasites or malignant transformation. Although NK cells do not express classical antigen receptors of the immunoglobulin gene family, such as the antibodies produced by B cells or the T cell receptor expressed by T cells, they are equipped with various receptors whose engagement allows them to discriminate between target and nontarget cells. Activating receptors bind ligands on the target cell surface and trigger NK cell activation and target cell lysis. However Inhibitory receptors recognize MHC class I molecules (HLA) and inhibit killing by NK cells by overruling the actions of the activating receptors. This inhibitory signal is lost when the target cells do not express MHC class I and perhaps also in cells infected with virus, which might inhibit MHC class I exprssion or alter its conformation. The mechanism of NK cell killing is the same as that used by the cytotoxic T cells generated in an adaptive immune response; cytotoxic granules are released onto the surface of the bound target cell, and the effector proteins they contain penetrate the cell membrane and induce programmed cell death.

## Related pathways
* MAPK signaling pathway; Calcium signaling pathway; Cytokine-cytokine receptor interaction; Apoptosis; JAK-STAT signaling pathway

## References
* Chiesa S et al. Coordination of activating and inhibitory signals in natural killer cells. Mol Immunol 42:477-84 (2005) doi:10.1016/j.molimm.2004.07.030
* Maghazachi AA. Insights into seven and single transmembrane-spanning domain receptors and their signaling pathways in human natural killer cells. Pharmacol Rev 57:339-57 (2005) doi:10.1124/pr.57.3.5
* Vivier E et al. Natural killer cell signaling pathways. Science 306:1517-9 (2004) doi:10.1126/science.1103478
* Colucci F et al. Natural killer cell activation in mice and men: different triggers for similar weapons? Nat Immunol 3:807-13 (2002) doi:10.1038/ni0902-807
* Perussia B. Signaling for cytotoxicity. Nat Immunol 1:372-4 (2000) doi:10.1038/80808
* Smyth MJ et al. Activation of NK cell cytotoxicity. Mol Immunol 42:501-10 (2005) doi:10.1016/j.molimm.2004.07.034
* Djeu JY et al. A view to a kill: signals triggering cytotoxicity. Clin Cancer Res 8:636-40 (2002)
* Smyth MJ et al. Nature's TRAIL--on a path to cancer immunotherapy. Immunity 18:1-6 (2003) doi:10.1016/S1074-7613(02)00502-2
* Colonna M. Fine-tuning NK cell responses: it's a family affair. Nat Immunol 6:961-2 (2005) doi:10.1038/ni1005-961
* Bonnema JD and Leibson PJ. Signal transduction during NK cell activation. Chem Immunol 64:28-43 (1996) PMID:8942070
* Tassi I et al. Phospholipase C-gamma 2 is a critical signaling mediator for murine NK cell activating receptors. J Immunol 175:749-54 (2005) doi:10.4049/jimmunol.175.2.749
* Rao A et al. Transcription factors of the NFAT family: regulation and function. Annu Rev Immunol 15:707-47 (1997) PMID:9143705
* Wu J and Lanier LL. Natural killer cells and cancer. Adv Cancer Res 90:127-56 (2003) doi:10.1016/S0065-230X(03)90004-2
* Cerwenka A and Lanier LL. Natural killer cells, viruses and cancer. Nat Rev Immunol 1:41-9 (2001) doi:10.1038/35095564
* Blott EJ and Griffiths GM. Secretory lysosomes. Nat Rev Mol Cell Biol 3:122-31 (2002) doi:10.1038/nrm732
* Lieberman J. The ABCs of granule-mediated cytotoxicity: new weapons in the arsenal. Nat Rev Immunol 3:361-70 (2003) doi:10.1038/nri1083
* Lord SJ et al. Granzyme B: a natural born killer. Immunol Rev 193:31-8 (2003) doi:10.1034/j.1600-065X.2003.00044.x
* Liu D et al. Rapid biogenesis and sensitization of secretory lysosomes in NK cells mediated by target-cell recognition. Proc Natl Acad Sci U S A 102:123-7 (2005) doi:10.1073/pnas.0405737102
* Trotta R et al. Dependence of both spontaneous and antibody-dependent, granule exocytosis-mediated NK cell cytotoxicity on extracellular signal-regulated kinases. J Immunol 161:6648-56 (1998) PMID:9862693
* Jevremovic D et al. Regulation of NK cell-mediated cytotoxicity by the adaptor protein 3BP2. J Immunol 166:7219-28 (2001) doi:10.4049/jimmunol.166.12.7219
